A KEGG organism pathway
Organism: Streptomyces galilaeus (Prokaryotes > Bacteria > Actinomycetota > Streptomyces)
The steps and any description are KEGG's general ones. This genome's genes are matched to them by orthology.

## Reactions
* UDP-glucose => UDP-glucuronate. UDP-glucose + H2O + 2 NAD+ <=> UDP-glucuronate + 2 NADH + 2 H+ (R00286, EC 1.1.1.22). Catalysed by UDPglucose 6-dehydrogenase: CP966_14535.
* L-Galactose => L-Galactono-1,4-lactone. L-Galactose + NAD+ <=> L-Galactono-1,4-lactone + NADH + H+ (R07675, EC 1.1.1.122). Catalysed by D-threo-aldose 1-dehydrogenase: CP966_31925.
* D-Glucuronolactone <=> D-Glucarate. D-Glucuronolactone + NAD+ + 2 H2O <=> D-Glucarate + NADH + H+ (R02957, EC 1.2.1.3). Catalysed by aldehyde dehydrogenase (NAD+): CP966_07065, CP966_20375, CP966_01060, CP966_10475, CP966_22920, CP966_33685, CP966_02480.
* D-Glucarate <=> 5-Dehydro-4-deoxy-D-glucarate. D-Glucarate <=> 5-Dehydro-4-deoxy-D-glucarate + H2O (R02752, EC 4.2.1.40). Catalysed by glucarate dehydratase: CP966_11700.
* 5-Dehydro-4-deoxy-D-glucarate <=> 2,5-Dioxopentanoate. 5-Dehydro-4-deoxy-D-glucarate <=> 2,5-Dioxopentanoate + H2O + CO2 (R02279, EC 4.2.1.41). Catalysed by 5-dehydro-4-deoxyglucarate dehydratase: CP966_08160.
* 2,5-Dioxopentanoate <=> 2-Oxoglutarate. 2,5-Dioxopentanoate + NADP+ + H2O <=> 2-Oxoglutarate + NADPH + H+ (R00264, EC 1.2.1.3). Catalysed by aldehyde dehydrogenase (NAD+): CP966_07065, CP966_20375, CP966_01060, CP966_10475, CP966_22920, CP966_33685, CP966_02480.
* D-Glucarate <=> 2-Dehydro-3-deoxy-D-glucarate. D-Glucarate <=> 2-Dehydro-3-deoxy-D-glucarate + H2O (R08056, EC 4.2.1.40). Catalysed by glucarate dehydratase: CP966_11700.
* D-Galacturonate => D-Galactaro-1,5-lactone. D-Galacturonate + NAD+ <=> D-Galactaro-1,5-lactone + NADH + H+ (R10841, EC 1.1.1.203). Catalysed by uronate dehydrogenase: CP966_08165.

Name of this pathway: Ascorbate and aldarate metabolism - Streptomyces galilaeus
KEGG pathway sgal00053
Class: Metabolism > Carbohydrate metabolism
